Organism: Tarenaya hassleriana
Source: MapMan bin assignment (PLAZA 5.0)

Protein factor (2):
THA.LOC104823693, THA.LOC104820204

Protein (1):
THA.LOC104814983

U2AF auxiliary factor heterodimer (6):
THA.LOC104810898 THA.LOC104807441 THA.LOC104819796 THA.LOC104813185 THA.LOC104806867 THA.LOC104819211

Protein factor (1):
THA.LOC104817610

Factor 3A complex (4):
THA.LOC104801765, THA.LOC104816037, THA.LOC104816810, THA.LOC104820263

Factor 3B complex (10):
THA.LOC104810010, THA.LOC104799861, THA.LOC104812811, THA.LOC104819794, THA.LOC104808632, THA.LOC104799136, THA.LOC104811201, THA.LOC104824257, THA.LOC104807442, THA.LOC104812959

Factor (2):
THA.LOC104800744, THA.LOC104826285

Factor (1):
THA.LOC104824089

Factor (1):
THA.LOC104810936

Factor (1):
THA.LOC104812687

Factor (1):
THA.LOC104808380

MapMan bin: RNA processing > pre-mRNA splicing > U2-type-intron-specific major spliceosome > U2 small nuclear ribonucleoprotein particle (snRNP)
Identifier: 16.2.1.2
Parent bin: RNA processing > pre-mRNA splicing > U2-type-intron-specific major spliceosome
Child terms with annotated genes: RNA processing > pre-mRNA splicing > U2-type-intron-specific major spliceosome > U2 small nuclear ribonucleoprotein particle (snRNP) > protein factor (U2A) (2); RNA processing > pre-mRNA splicing > U2-type-intron-specific major spliceosome > U2 small nuclear ribonucleoprotein particle (snRNP) > snRNP-associated protein (SR140) (1); RNA processing > pre-mRNA splicing > U2-type-intron-specific major spliceosome > U2 small nuclear ribonucleoprotein particle (snRNP) > U2AF pre-RNA splicing auxiliary factor heterodimer (6); RNA processing > pre-mRNA splicing > U2-type-intron-specific major spliceosome > U2 small nuclear ribonucleoprotein particle (snRNP) > protein factor (U2B) (1); RNA processing > pre-mRNA splicing > U2-type-intron-specific major spliceosome > U2 small nuclear ribonucleoprotein particle (snRNP) > splicing factor 3A complex (4); RNA processing > pre-mRNA splicing > U2-type-intron-specific major spliceosome > U2 small nuclear ribonucleoprotein particle (snRNP) > splicing factor 3B complex (10); RNA processing > pre-mRNA splicing > U2-type-intron-specific major spliceosome > U2 small nuclear ribonucleoprotein particle (snRNP) > pre-mRNA splicing factor (PHF5) (2); RNA processing > pre-mRNA splicing > U2-type-intron-specific major spliceosome > U2 small nuclear ribonucleoprotein particle (snRNP) > pre-mRNA splicing factor (SPF30) (1); RNA processing > pre-mRNA splicing > U2-type-intron-specific major spliceosome > U2 small nuclear ribonucleoprotein particle (snRNP) > pre-mRNA splicing factor (SPF31) (1); RNA processing > pre-mRNA splicing > U2-type-intron-specific major spliceosome > U2 small nuclear ribonucleoprotein particle (snRNP) > pre-mRNA splicing factor (SFPS/DRT111) (1); RNA processing > pre-mRNA splicing > U2-type-intron-specific major spliceosome > U2 small nuclear ribonucleoprotein particle (snRNP) > pre-mRNA splicing factor (SF1) (1)
